A KEGG organism pathway
Organism: Candidatus Nanopelagicus hibericus (Prokaryotes > Bacteria > Actinomycetota > Nanopelagicus)
Projected from a reference pathway through KEGG orthologs, so not all of it need apply to this organism.
Only part of this genome's gene assignments is listed here.

Genes:
- B1s21160_01770: DNA ligase (NAD+) [K01972; EC 6.5.1.2]
- B1s21160_03090: uracil-DNA glycosylase [K03648; EC 3.2.2.27]

The pathway described above: Base excision repair - Candidatus Nanopelagicus hibericus
KEGG pathway nhi03410
Class: Genetic Information Processing > Replication and repair

Base excision repair (BER) is the predominant DNA damage repair pathway for the processing of small base lesions, derived from oxidation and alkylation damages. BER is normally defined as DNA repair initiated by lesion-specific DNA glycosylases and completed by either of the two sub-pathways: short-patch BER where only one nucleotide is replaced and long-patch BER where 2-13 nucleotides are replaced. Each sub-pathway of BER relies on the formation of protein complexes that assemble at the site of the DNA lesion and facilitate repair in a coordinated fashion. This process of complex formation appears to provide an increase in specificity and efficiency to the BER pathway, thereby facilitating the maintenance of genome integrity by preventing the accumulation of highly toxic repair intermediates.
